A KEGG organism pathway
Organism: Shewanella baltica OS195 (Prokaryotes > Bacteria > other Gammaproteobacteria > Shewanella)
Genes are placed on KEGG's reference pathway by orthology. The organism may not use every step.

## Reaction sequence 1 (genes listed for only part of it)
1) Sulfur-carrier protein => Adenylyl-[sulfur-carrier protein]. Sulfur-carrier protein + ATP <=> Adenylyl-[sulfur-carrier protein] + Diphosphate (R07459, EC 2.7.7.73). Catalysed by sulfur carrier protein ThiS adenylyltransferase: Sbal195_2437.
2) Adenylyl-[sulfur-carrier protein] => Thiocarboxy-[sulfur-carrier protein]. [Enzyme]-S-sulfanylcysteine + Adenylyl-[sulfur-carrier protein] + Reduced acceptor <=> AMP + Thiocarboxy-[sulfur-carrier protein] + [Enzyme]-cysteine + Acceptor (R07461, EC 2.8.1.4). Catalysed by tRNA uracil 4-sulfurtransferase: Sbal195_1387.
3) New starting compound: L-Tyrosine => Iminoglycine. L-Tyrosine + S-Adenosyl-L-methionine + Reduced acceptor <=> Iminoglycine + 4-Cresol + 5'-Deoxyadenosine + L-Methionine + Acceptor (R10246, EC 4.1.99.19). Catalysed by 2-iminoacetate synthase: Sbal195_2434.
4) 1-Deoxy-D-xylulose 5-phosphate + Iminoglycine + Thiocarboxy-[sulfur-carrier protein] => 2-[(2R,5Z)-2-Carboxy-4-methylthiazol-5(2H)-ylidene]ethyl phosphate. 1-Deoxy-D-xylulose 5-phosphate + Iminoglycine + Thiocarboxy-[sulfur-carrier protein] <=> 2-[(2R,5Z)-2-Carboxy-4-methylthiazol-5(2H)-ylidene]ethyl phosphate + Sulfur-carrier protein + 2 H2O (R10247, EC 2.8.1.10). Catalysed by thiazole synthase: Sbal195_2435.
5) 2-[(2R,5Z)-2-Carboxy-4-methylthiazol-5(2H)-ylidene]ethyl phosphate => 2-(2-Carboxy-4-methylthiazol-5-yl)ethyl phosphate. Reaction R09977. No gene is listed for this step.
6) New starting compound: Aminoimidazole ribotide => 4-Amino-2-methyl-5-(phosphooxymethyl)pyrimidine. Aminoimidazole ribotide + S-Adenosyl-L-methionine <=> 4-Amino-2-methyl-5-(phosphooxymethyl)pyrimidine + 5'-Deoxyadenosine + L-Methionine + Formate + CO (R03472, EC 4.1.99.17). Catalysed by phosphomethylpyrimidine synthase: Sbal195_2439.
7) 4-Amino-2-methyl-5-(phosphooxymethyl)pyrimidine => 4-Amino-5-hydroxymethyl-2-methylpyrimidine diphosphate. ATP + 4-Amino-2-methyl-5-(phosphooxymethyl)pyrimidine <=> ADP + 4-Amino-5-hydroxymethyl-2-methylpyrimidine diphosphate (R04509, EC 2.7.4.7). Catalysed by hydroxymethylpyrimidine kinase / phosphomethylpyrimidine kinase / thiamine-phosphate diphosphorylase: Sbal195_2438.
8) 4-Amino-5-hydroxymethyl-2-methylpyrimidine diphosphate + 2-(2-Carboxy-4-methylthiazol-5-yl)ethyl phosphate => Thiamin monophosphate. 4-Amino-5-hydroxymethyl-2-methylpyrimidine diphosphate + 2-(2-Carboxy-4-methylthiazol-5-yl)ethyl phosphate <=> Thiamin monophosphate + Diphosphate + CO2 (R10712, EC 2.5.1.3). Catalysed by hydroxymethylpyrimidine kinase / phosphomethylpyrimidine kinase / thiamine-phosphate diphosphorylase: Sbal195_2438.
9) Thiamin monophosphate => Thiamin diphosphate. ATP + Thiamin monophosphate <=> ADP + Thiamin diphosphate (R00617, EC 2.7.4.16). Catalysed by thiamine-monophosphate kinase: Sbal195_3298.

## Reaction sequence 2 (genes listed for only part of it)
1) 5-(2-Hydroxyethyl)-4-methylthiazole => 4-Methyl-5-(2-phosphooxyethyl)thiazole. Reaction R04448. No gene is listed for this step.
2) New starting compound: 4-Amino-5-hydroxymethyl-2-methylpyrimidine => 4-Amino-2-methyl-5-(phosphooxymethyl)pyrimidine. ATP + 4-Amino-5-hydroxymethyl-2-methylpyrimidine <=> ADP + 4-Amino-2-methyl-5-(phosphooxymethyl)pyrimidine (R03471, EC 2.7.1.49). Catalysed by hydroxymethylpyrimidine kinase / phosphomethylpyrimidine kinase / thiamine-phosphate diphosphorylase: Sbal195_2438.
3) 4-Amino-2-methyl-5-(phosphooxymethyl)pyrimidine => 4-Amino-5-hydroxymethyl-2-methylpyrimidine diphosphate. Reaction R04509 (Sbal195_2438), as in step 7 of reaction sequence 1.
4) 4-Amino-5-hydroxymethyl-2-methylpyrimidine diphosphate + 4-Methyl-5-(2-phosphooxyethyl)thiazole => Thiamin monophosphate. 4-Amino-5-hydroxymethyl-2-methylpyrimidine diphosphate + 4-Methyl-5-(2-phosphooxyethyl)thiazole <=> Diphosphate + Thiamin monophosphate (R03223, EC 2.5.1.3). Catalysed by hydroxymethylpyrimidine kinase / phosphomethylpyrimidine kinase / thiamine-phosphate diphosphorylase: Sbal195_2438.

## Further reactions
- Thiamin monophosphate => Thiamine. Thiamin monophosphate + H2O <=> Thiamine + Orthophosphate (R02135, EC 3.1.3.1, 3.1.3.100). Catalysed by alkaline phosphatase: Sbal195_0695, Sbal195_0696, Sbal195_0839; ribosome biogenesis GTPase / thiamine phosphate phosphatase: Sbal195_3901.
- Thiamin diphosphate => Thiamin monophosphate. Thiamin diphosphate + H2O <=> Thiamin monophosphate + Orthophosphate (R00615, EC 3.6.1.-). Catalysed by ribosome biogenesis GTPase / thiamine phosphate phosphatase: Sbal195_3901.
- Thiamin diphosphate => Thiamin triphosphate. Thiamin diphosphate + ADP <=> Thiamin triphosphate + AMP (R11319, EC 2.7.4.3). Catalysed by adenylate kinase: Sbal195_2661.
- D-Glyceraldehyde 3-phosphate + Pyruvate => 1-Deoxy-D-xylulose 5-phosphate. Pyruvate + D-Glyceraldehyde 3-phosphate <=> 1-Deoxy-D-xylulose 5-phosphate + CO2 (R05636, EC 2.2.1.7). Catalysed by 1-deoxy-D-xylulose-5-phosphate synthase: Sbal195_1382.
- [Enzyme]-cysteine + L-Cysteine => [Enzyme]-S-sulfanylcysteine. [Enzyme]-cysteine + L-Cysteine <=> [Enzyme]-S-sulfanylcysteine + L-Alanine (R07460, EC 2.8.1.7). Catalysed by cysteine desulfurase: Sbal195_2502.

## Compounds on the reference map, across all species
NAD+; Pyridoxal phosphate; Pyruvate; Glycine; Thiamin diphosphate; L-Tyrosine; L-Cysteine; D-Glyceraldehyde 3-phosphate; Thiamine; Thiamin monophosphate; 4-Amino-5-hydroxymethyl-2-methylpyrimidine; Thiamine acetic acid; Thiamin triphosphate; Aminoimidazole ribotide; 5-(2-Hydroxyethyl)-4-methylthiazole; 4-Methyl-5-(2-phosphooxyethyl)thiazole; 4-Amino-2-methyl-5-(phosphooxymethyl)pyrimidine; 4-Amino-5-hydroxymethyl-2-methylpyrimidine diphosphate; Thiamine aldehyde; 1-Deoxy-D-xylulose 5-phosphate; Iminoglycine; Sulfur-carrier protein; [Enzyme]-cysteine; [Enzyme]-S-sulfanylcysteine; Adenylyl-[sulfur-carrier protein]; Thiocarboxy-[sulfur-carrier protein]; N-Formyl-4-amino-5-aminomethyl-2-methylpyrimidine; 2-[(2R,5Z)-2-Carboxy-4-methylthiazol-5(2H)-ylidene]ethyl phosphate; 2-(2-Carboxy-4-methylthiazol-5-yl)ethyl phosphate; 4-Amino-5-aminomethyl-2-methylpyrimidine; ADP-5-ethyl-4-methylthiazole-2-carboxylate

The pathway described above: Thiamine metabolism - Shewanella baltica OS195
KEGG pathway sbn00730
Class: Metabolism > Metabolism of cofactors and vitamins

## Modules complete in this genome
- Thiamine biosynthesis, prokaryotes, AIR (+ DXP/tyrosine) => TMP/TPP (M00127)

## Related pathways
- Glycolysis / Gluconeogenesis; Purine metabolism; Glycine, serine and threonine metabolism; Cysteine and methionine metabolism; Phenylalanine, tyrosine and tryptophan biosynthesis; Vitamin B6 metabolism
